Beta-alanine metabolism in Aeromonas bestiarum
Subsystem of Aeromonas_bestiarum_S6_bc6_testmultiplegenomes (TheMEMOLab/SalmonMicrobialGenomeAtlas_SMGA), a genome-scale metabolic model of Aeromonas bestiarum. It holds 4 reactions and 7 genes.

reaction | equation | compartment | EC | gene rule | PMID
Aminobutyraldehyde Dehydrogenase | 4-Aminobutanal + H2O + NAD+ → 4-Aminobutanoate + 2 H+ + NADH | cytosol | 1.2.1.-, 1.2.1.19, 1.2.1.3 | (Aeromonas_bestiarum_S6_bc6__testmultiplegenomes.RAST.CDS.2181 or Aeromonas_bestiarum_S6_bc6__testmultiplegenomes.RAST.CDS.200 or Aeromonas_bestiarum_S6_bc6__testmultiplegenomes.RAST.CDS.3806) or Aeromonas_bestiarum_S6_bc6__testmultiplegenomes.RAST.CDS.4161 | -
4-Aminobutyraldehyde:nad[c]+ oxidoreductase | 4-Aminobutanal + H2O + NADP+ ⇌ 4-Aminobutanoate + 2 H+ + NADPH | cytosol | - | Aeromonas_bestiarum_S6_bc6__testmultiplegenomes.RAST.CDS.3806 or Aeromonas_bestiarum_S6_bc6__testmultiplegenomes.RAST.CDS.200 or Aeromonas_bestiarum_S6_bc6__testmultiplegenomes.RAST.CDS.2181 | -
Beta-Aminopropion Aldehyde:NAD+ Oxidoreductase | beta-Aminopropion aldehyde + H2O + NAD+ → beta-alanine + 2 H+ + NADH | cytosol | - | Aeromonas_bestiarum_S6_bc6__testmultiplegenomes.RAST.CDS.3806 or Aeromonas_bestiarum_S6_bc6__testmultiplegenomes.RAST.CDS.200 or Aeromonas_bestiarum_S6_bc6__testmultiplegenomes.RAST.CDS.2181 | -
B-alanine-pyruvate aminotransferase | beta-alanine + Pyruvate ⇌ L-alanine + 3-oxopropanoate | cytosol | 2.6.1.18 | Aeromonas_bestiarum_S6_bc6__testmultiplegenomes.RAST.CDS.3470 or Aeromonas_bestiarum_S6_bc6__testmultiplegenomes.RAST.CDS.3808 or Aeromonas_bestiarum_S6_bc6__testmultiplegenomes.RAST.CDS.3471 | -

Genes: Aeromonas_bestiarum_S6_bc6__testmultiplegenomes.RAST.CDS.2181, Aeromonas_bestiarum_S6_bc6__testmultiplegenomes.RAST.CDS.200, Aeromonas_bestiarum_S6_bc6__testmultiplegenomes.RAST.CDS.3806, Aeromonas_bestiarum_S6_bc6__testmultiplegenomes.RAST.CDS.4161, Aeromonas_bestiarum_S6_bc6__testmultiplegenomes.RAST.CDS.3470, Aeromonas_bestiarum_S6_bc6__testmultiplegenomes.RAST.CDS.3808, Aeromonas_bestiarum_S6_bc6__testmultiplegenomes.RAST.CDS.3471